# Monobactam biosynthesis - Aurantimonas sp. HBX-1
KEGG pathway aub00261
Organism: Aurantimonas sp. HBX-1 (Prokaryotes > Bacteria > Alphaproteobacteria > Aurantimonas)
Projected from a reference pathway through KEGG orthologs, so not all of it need apply to this organism.
Only part of this genome's gene assignments is listed here.
Class: Metabolism > Biosynthesis of other secondary metabolites

Monobactams are beta-lactam antibiotics containing a monocyclic beta-lactam nucleus, which is structurally different from penicillin and cephalosporin core structures with another fused ring. This diagram shows biosynthesis of nocardicin A, a naturally occurring monobactam, via the pentapeptide formed by condensation of L-4-hydroxyphenylglycine (L-pHPG), L-arginine and L-serine. Other naturally occurring monobactams are also shown but the biosynthetic pathway is not yet fully characterized. Sulfazecin and other 3-aminomonobactamic acid derivatives are derived from serine or threonine, and tabtoxinine-beta-lactam is a phytotoxin. Aztreonam, a synthetic monobactam originally isolated as SQ 26,180 from Chromobacterium violaceum, is the first clinically used monobactam.

Reactions
* Sulfate => Adenylyl sulfate. ATP + Sulfate <=> Diphosphate + Adenylyl sulfate (R00529, EC 2.7.7.4). Catalysed by sulfate adenylyltransferase subunit 1: cysN (LXB15_20010); sulfate adenylyltransferase subunit 2: cysD (LXB15_20015).
* (2S,4S)-4-Hydroxy-2,3,4,5-tetrahydrodipicolinate => 2,3,4,5-Tetrahydrodipicolinate. 2,3,4,5-Tetrahydrodipicolinate + NAD+ + H2O <=> (2S,4S)-4-Hydroxy-2,3,4,5-tetrahydrodipicolinate + NADH + H+ (R04198, EC 1.17.1.8). Catalysed by 4-hydroxy-tetrahydrodipicolinate reductase: dapB (LXB15_17770).
* (2S,4S)-4-Hydroxy-2,3,4,5-tetrahydrodipicolinate => 2,3,4,5-Tetrahydrodipicolinate. 2,3,4,5-Tetrahydrodipicolinate + NADP+ + H2O <=> (2S,4S)-4-Hydroxy-2,3,4,5-tetrahydrodipicolinate + NADPH + H+ (R04199, EC 1.17.1.8). Catalysed by 4-hydroxy-tetrahydrodipicolinate reductase: dapB.

Other genes on the map
* LXB15_19775: aspartate-semialdehyde dehydrogenase [K00133; EC 1.2.1.11]
